Unassigned in Gordonia terrae NBRC 100016
Subsystem of AGORA2 Gordonia terrae NBRC 100016, a genome-scale metabolic model of Gordonia terrae NBRC 100016, version 2.01. It holds 5 reactions and 7 genes.
Reactions are grouped by the subsystem they have in other AGORA2 strains.

reaction | equation | compartment | EC | gene rule | PMID
Propanoate:CoA ligase (AMP-forming) irreversible | ATP + H+ + Propionate → Propinol adenylate + Diphosphate | cytoplasm | - | g.241256.CDS.1034 or g.241256.CDS.4083 or g.241256.CDS.2562 | -
Propinol Adenylate:Coa Ligase (AMP-Forming) Ec:6.2.1.17 Ec:6.2.1.1 | Propinol adenylate + CoA ⇌ AMP + H+ + Propanoyl-CoA | cytoplasm | 6.2.1.17 | g.241256.CDS.2562 or g.241256.CDS.4083 or g.241256.CDS.1034 | -
ATP:(R)-Glycerate 3-Phosphotransferase Ec:2.7.1.31 | ATP + D-glycerate → 3-Phospho-D-glycerate + ADP + H+ | cytoplasm | 2.7.1.31 | g.241256.CDS.3145 or g.241256.CDS.1345 or g.241256.CDS.4674 | -
Isocitrate:NADP+ Oxidoreductase (Decarboxylating) Ec:1.1.1.42 | Isocitrate + NADP+ ⇌ oxalatosuccinate(3-) + H+ + NADPH | cytoplasm | 1.1.1.42 | g.241256.CDS.4177 | -
Oxalosuccinate:NADP+ Oxidoreductase (Decarboxylating) Ec:1.1.1.42 | oxalatosuccinate(3-) + H+ → 2-Oxoglutarate + CO2 | cytoplasm | 1.1.1.42 | g.241256.CDS.4177 | -

Genes: g.241256.CDS.4177, g.241256.CDS.2562, g.241256.CDS.4083, g.241256.CDS.1034, g.241256.CDS.3145, g.241256.CDS.1345, g.241256.CDS.4674